AGORA2 Microbacterium paraoxydans 77MFTsu3 2: Cell wall biosynthesis
Organism: Microbacterium paraoxydans 77MFTsu3 2
48 reactions and 21 genes.
Reactions are grouped by the subsystem they have in other AGORA2 strains.

reaction | equation | compartment | EC | gene rule | PMID
R07384 | CMP + 2 H+ + Plasmenylethanolamine <-> 1-Alkenyl-2-acylglycerol + CDP-ethanolamine(1-) | cytoplasm | - | g.29982.CDS.801 | -
CDP-glycerol polyglycerophosphate glycerophosphotransferase | N-Acetyl-beta-D-mannosaminyl-1,4-N-acetyl-D- glucosaminyldiphosphoundecaprenol + 45 CDPglycerol <-> 45 CMP + 45 H+ + Prenol-45n teichoic acid | cytoplasm | - | g.29982.CDS.2512 and unknown gene | -
D-alanine-polyphosphoribitol ligase | 45 D-alanine + 45 ATP + Prenol-45n teichoic acid -> 45 AMP + 45 H2O + 45 Diphosphate + Prenol-45n teichoic acid-alanine substituted | cytoplasm | - | - | -
Teichoic acid D-alanine substituted export | Peptidoglycan polymer (n-1 subunits) + Prenol-45n teichoic acid-alanine substituted <-> glycerol teichoic acid (n=45), linked, D-ala substituted + Undecaprenyl phosphate | cytoplasm | - | g.29982.CDS.3158 and unknown gene | -
UDP-N-acetylglucosamine:undecaprenylphosphate N-acetylglucosamine -1-phosphate transferase | UDP-N-acetyl-alpha-D-glucosamine(2-) + Undecaprenyl phosphate -> UMP + Undecaprenyl diphospho N-acetyl-glucosamine | cytoplasm | 2.7.8.33 | g.29982.CDS.3342 | -
Minor teichoic acid synthesis (n=30) | H2O + 30 UDP-N-acetyl-D-galactosamine(2-) + 30 UDPglucose <-> minor teichoic acid (acetylgalactosamine glucose phosphate, n=30) + 30 UDP + 30 UMP | cytoplasm | - | - | -
phospho-N-acetylmuramoyl-pentapeptide-transferase (gamma-glutamate) | UDP-N-acetylmuramoyl-L-alanyl-gamma-D-glutamyl-L-lysyl-D-alanyl-D-alanine + Undecaprenyl phosphate -> Undecaprenyl-diphospho-N-acetylmuramoyl-L-alanyl-gamma-D-glutamyl-L-lysyl-D-alanyl-D-alanine + UMP | cytoplasm | 2.7.8.13 | g.29982.CDS.801 | -
UDP-N-acetylglucosamine-N-acetylmuramyl-(pentapeptide)pyrophosphoryl-undecaprenol N-acetylglucosamine transferase | Undecaprenyl-diphospho-N-acetylmuramoyl-L-alanyl-gamma-D-glutamyl-L-lysyl-D-alanyl-D-alanine + UDP-N-acetyl-alpha-D-glucosamine(2-) -> H+ + Undecaprenyl-diphospho-N-acetylmuramoyl-(N-acetylglucosamine)-L-alanyl-gamma-D-glutamyl-L-lysyl-D-alanyl-D-alanine + UDP | cytoplasm | 2.4.1.227 | g.29982.CDS.583 | -
glutamine synthetase (uaaGgla) | ATP + Ammonium + Undecaprenyl-diphospho-N-acetylmuramoyl-(N-acetylglucosamine)-L-alanyl-gamma-D-glutamyl-L-lysyl-D-alanyl-D-alanine -> ADP + H+ + phosphate + Undecaprenyl-diphospho-N-acetylmuramoyl-(N-acetylglucosamine)-L-alanyl-D-isoglutaminyl-L-lysyl-D-alanyl-D-alanine | cytoplasm | 6.3.1.2 | g.29982.CDS.1472 or g.29982.CDS.1307 | -
phospho-N-acetylmuramoyl-pentapeptide-transferase (meso-2,6-diaminopimelate) | Undecaprenyl phosphate + UDP-N-acetylmuramoyl-L-alanyl-D-glutamyl-meso-2,6-diaminopimeloyl-D-alanyl-D-alanine -> Undecaprenyl-diphospho-N-acetylmuramoyl-L-alanyl-D-glutamyl-meso-2,6-diaminopimeloyl-D-alanyl-D-alanine + UMP | cytoplasm | 2.7.8.13 | g.29982.CDS.801 | -
UDP-N-acetylglucosamine-N-acetylmuramyl-(pentapeptide)pyrophosphoryl-undecaprenol N-acetylglucosamine transferase | UDP-N-acetyl-alpha-D-glucosamine(2-) + Undecaprenyl-diphospho-N-acetylmuramoyl-L-alanyl-D-glutamyl-meso-2,6-diaminopimeloyl-D-alanyl-D-alanine -> H+ + Undecaprenyl-diphospho-N-acetylmuramoyl-(N-acetylglucosamine)-L-ala-D-glu-meso-2,6-diaminopimeloyl-D-ala-D-ala + UDP | cytoplasm | 2.4.1.227 | g.29982.CDS.583 | -
glutamine synthetase (uaagmda) | ATP + Ammonium + Undecaprenyl-diphospho-N-acetylmuramoyl-(N-acetylglucosamine)-L-ala-D-glu-meso-2,6-diaminopimeloyl-D-ala-D-ala -> ADP + H+ + phosphate + Undecaprenyl-diphospho-N-acetylmuramoyl-(N-acetylglucosamine)-L-alanyl-D-glutaminyl-meso-2,6-diaminopimeloyl-D-alanyl-D-alanine | cytoplasm | 6.3.1.2 | g.29982.CDS.1472 or g.29982.CDS.1307 | -
Peptidoglycan subunit synthesis | Peptidoglycan polymer (n-1 subunits) + H+ + Undecaprenyl-diphospho-N-acetylmuramoyl-(N-acetylglucosamine)-L-ala-D-glu-meso-2,6-diaminopimeloyl-D-ala-D-ala -> Peptidoglycan polymer (n subunits) + CO2 + Undecaprenyl diphosphate | cytoplasm | - | g.29982.CDS.1700 | -
undecaprenyl-diphosphatase | H2O + Undecaprenyl diphosphate -> H+ + phosphate + Undecaprenyl phosphate | cytoplasm | 3.6.1.27 | g.29982.CDS.1950 | -
Teichoic acid glucose substituted export | Peptidoglycan polymer (n-1 subunits) + Prenol-45n teichoic acid-glucose substituted <-> glycerol teichoic acid (n=45), linked, glucose substituted + Undecaprenyl phosphate | cytoplasm | - | unknown gene and g.29982.CDS.3158 | -
Teichoic acid unsubstituted export | Peptidoglycan polymer (n-1 subunits) + Prenol-45n teichoic acid <-> glycerol teichoic acid (n=45), linked, unsubstituted + Undecaprenyl phosphate | cytoplasm | - | g.29982.CDS.3158 and unknown gene | -
Polyglycerol-phosphate alpha-glucosyltransferase | Prenol-45n teichoic acid + 45 UDPglucose <-> 45 H+ + Prenol-45n teichoic acid-glucose substituted + 45 UDP | cytoplasm | - | - | -
Ethanolamine ammonia-lyase | Ethanolamine -> Acetaldehyde + Ammonium | cytoplasm | 4.3.1.7 | g.29982.CDS.2175 | -
Ethanolamine phosphorylase | Ethanolamine + phosphate -> (2-Aminoethyl)phosphonate + Hydrogen peroxide | cytoplasm | 4.99.1.- | g.29982.CDS.2132 or g.29982.CDS.2657 | -
glucosamine-1-phosphate N-acetyltransferase | Acetyl-CoA + D-Glucosamine 1-phosphate -> N-Acetyl-D-glucosamine 1-phosphate + CoA + H+ | cytoplasm | 2.3.1.157 | 1151126.3.2939_5_4.peg | -
glutamine synthetase (uaaAgld) | ATP + Ammonium + Undecaprenyl-diphospho-N-acetylmuramoyl-(N-acetylglucosamine)-L-alanyl-D-glutamyl-L-lysyl-D-alanyl-D-alanine -> ADP + H+ + phosphate + Undecaprenyl-diphospho-N-acetylmuramoyl-(N-acetylglucosamine)-L-alanyl-D-glutaminyl-L-lysyl-D-alanyl-D-alanine | cytoplasm | 6.3.1.2 | g.29982.CDS.1472 or g.29982.CDS.1307 | -
phosphoglucosamine mutase | D-Glucosamine 1-phosphate <-> D-Glucosamine 6-phosphate | cytoplasm | 5.4.2.10 | 1151126.3.1844_3.peg | -
DTDP-4-Dehydrorhamnose 3, 5-Epimerase | dTDP-4-dehydro-6-deoxy-alpha-D-glucose(2-) -> dTDP-4-dehydro-6-deoxy-L-mannose(2-) | cytoplasm | 5.1.3.13 | g.29982.CDS.3476 | -
myristoyl-lipoteichoic acid synthesis (n=24), linked, unsubstituted | 24 CDPglycerol + Diglucosyl-1,2 dimyristoylglycerol <-> 24 CMP + 24 H+ + Myristoyllipoteichoic acid (n=24), linked, unsubstituted | cytoplasm | 2.7.8.12 | g.29982.CDS.2512 | -
myristoyl-lipoteichoic acid synthesis (n=24), linked, N-acetylglucosamine substituted | Myristoyllipoteichoic acid (n=24), linked, unsubstituted + 24 UDP-N-acetyl-alpha-D-glucosamine(2-) <-> 24 H+ + Myristoyllipoteichoic acid (n=24), linked, N-acetyl-D-glucosamine + 24 UDP | cytoplasm | 2.7.8.- | g.29982.CDS.3342 | -
palmitoyl-lipoteichoic acid synthesis (n=24), linked, unsubstituted | 24 CDPglycerol + Diglucosyl-1,2 dipalmitoylglycerol <-> 24 CMP + 24 H+ + Palmitoyllipoteichoic acid (n=24), linked, unsubstituted | cytoplasm | 2.7.8.12 | g.29982.CDS.2512 | -
palmitoyl-lipoteichoic acid synthesis (n=24), linked, N-acetylglucosamine substituted | Palmitoyllipoteichoic acid (n=24), linked, unsubstituted + 24 UDP-N-acetyl-alpha-D-glucosamine(2-) <-> 24 H+ + Palmitoyllipoteichoic acid (n=24), linked, N-acetyl-D-glucosamine + 24 UDP | cytoplasm | 2.7.8.- | g.29982.CDS.3342 | -
stearoyl-lipoteichoic acid synthesis (n=24), linked, unsubstituted | 24 CDPglycerol + Diglucosyl-1,2 distearoylglycerol <-> 24 CMP + 24 H+ + Stearoyllipoteichoic acid (n=24), linked, unsubstituted | cytoplasm | 2.7.8.12 | g.29982.CDS.2512 | -
stearoyl-lipoteichoic acid synthesis (n=24), linked, N-acetylglucosamine substituted | Stearoyllipoteichoic acid (n=24), linked, unsubstituted + 24 UDP-N-acetyl-alpha-D-glucosamine(2-) <-> 24 H+ + Stearoyllipoteichoic acid (n=24), linked, N-acetyl-D-glucosamine + 24 UDP | cytoplasm | 2.7.8.- | g.29982.CDS.3342 | -
anteisopentadecanoyl-lipoteichoic acid synthesis (n=24), linked, unsubstituted | 24 CDPglycerol + Diglucosyl-1,2 dianteisopentadecanoylglycerol <-> Anteisopentadecanoyllipoteichoic acid (n=24), linked, unsubstituted + 24 CMP + 24 H+ | cytoplasm | 2.7.8.12 | g.29982.CDS.2512 | -
anteisopentadecanoyl-lipoteichoic acid synthesis (n=24), linked, N-acetylglucosamine substituted | Anteisopentadecanoyllipoteichoic acid (n=24), linked, unsubstituted + 24 UDP-N-acetyl-alpha-D-glucosamine(2-) <-> Anteisopentadecanoyllipoteichoic acid (n=24), linked, N-acetyl-D-glucosamine + 24 H+ + 24 UDP | cytoplasm | 2.7.8.- | g.29982.CDS.3342 | -
anteisoheptadecanoyl-lipoteichoic acid synthesis (n=24), linked, unsubstituted | 24 CDPglycerol + Diglucosyl-1,2 dianteisoheptadecanoylglycerol <-> Anteisoheptadecanoyllipoteichoic acid (n=24), linked, unsubstituted + 24 CMP + 24 H+ | cytoplasm | 2.7.8.12 | g.29982.CDS.2512 | -
anteisoheptadecanoyl-lipoteichoic acid synthesis (n=24), linked, N-acetylglucosamine substituted | Anteisoheptadecanoyllipoteichoic acid (n=24), linked, unsubstituted + 24 UDP-N-acetyl-alpha-D-glucosamine(2-) <-> Anteisoheptadecanoyllipoteichoic acid (n=24), linked, N-acetyl-D-glucosamine + 24 H+ + 24 UDP | cytoplasm | 2.7.8.- | g.29982.CDS.3342 | -
isotetradecanoyl-lipoteichoic acid synthesis (n=24), linked, unsubstituted | 24 CDPglycerol + Diglucosyl-1,2 diisotetradecanoylglycerol <-> 24 CMP + 24 H+ + Isotetradecanoyllipoteichoic acid (n=24), linked, unsubstituted | cytoplasm | 2.7.8.12 | g.29982.CDS.2512 | -
isotetradecanoyl-lipoteichoic acid synthesis (n=24), linked, N-acetylglucosamine substituted | Isotetradecanoyllipoteichoic acid (n=24), linked, unsubstituted + 24 UDP-N-acetyl-alpha-D-glucosamine(2-) <-> 24 H+ + Isotetradecanoyllipoteichoic acid (n=24), linked, N-acetyl-D-glucosamine + 24 UDP | cytoplasm | 2.7.8.- | g.29982.CDS.3342 | -
isopentadecanoyl-lipoteichoic acid synthesis (n=24), linked, unsubstituted | 24 CDPglycerol + Diglucosyl-1,2 diisopentadecanoylglycerol <-> 24 CMP + 24 H+ + Isopentadecanoyllipoteichoic acid (n=24), linked, unsubstituted | cytoplasm | 2.7.8.12 | g.29982.CDS.2512 | -
isopentadecanoyl-lipoteichoic acid synthesis (n=24), linked, N-acetylglucosamine substituted | Isopentadecanoyllipoteichoic acid (n=24), linked, unsubstituted + 24 UDP-N-acetyl-alpha-D-glucosamine(2-) <-> 24 H+ + Isopentadecanoyllipoteichoic acid (n=24), linked, N-acetyl-D-glucosamine + 24 UDP | cytoplasm | 2.7.8.- | g.29982.CDS.3342 | -
isohexadecanoyl-lipoteichoic acid synthesis (n=24), linked, unsubstituted | 24 CDPglycerol + Diglucosyl-1,2 diisohexadecanoylglycerol <-> 24 CMP + 24 H+ + Isohexadecanoyllipoteichoic acid (n=24), linked, unsubstituted | cytoplasm | 2.7.8.12 | g.29982.CDS.2512 | -
isohexadecanoyl-lipoteichoic acid synthesis (n=24), linked, N-acetylglucosamine substituted | Isohexadecanoyllipoteichoic acid (n=24), linked, unsubstituted + 24 UDP-N-acetyl-alpha-D-glucosamine(2-) <-> 24 H+ + Isohexadecanoyllipoteichoic acid (n=24), linked, N-acetyl-D-glucosamine + 24 UDP | cytoplasm | 2.7.8.- | g.29982.CDS.3342 | -
isoheptadecanoyl-lipoteichoic acid synthesis (n=24), linked, unsubstituted | 24 CDPglycerol + Diglucosyl-1,2 diisoheptadecanoylglycerol <-> 24 CMP + 24 H+ + Isoheptadecanoyllipoteichoic acid (n=24), linked, unsubstituted | cytoplasm | 2.7.8.12 | g.29982.CDS.2512 | -
isoheptadecanoyl-lipoteichoic acid synthesis (n=24), linked, N-acetylglucosamine substituted | Isoheptadecanoyllipoteichoic acid (n=24), linked, unsubstituted + 24 UDP-N-acetyl-alpha-D-glucosamine(2-) <-> 24 H+ + Isoheptadecanoyllipoteichoic acid (n=24), linked, N-acetyl-D-glucosamine + 24 UDP | cytoplasm | 2.7.8.- | g.29982.CDS.3342 | -
UDP-N-acetylenolpyruvoylglucosamine reductase | H+ + NADPH + UDP-N-acetyl-3-O-(1-carboxyvinyl)-D-glucosamine -> NADP+ + UDP-N-acetylmuramate | cytoplasm | 1.1.1.158 | g.29982.CDS.1552 | -
UDP-N-acetylmuramoyl-L-alanine synthetase | L-alanine + ATP + UDP-N-acetylmuramate -> ADP + H+ + phosphate + UDP-N-acetylmuramoyl-L-alanine | cytoplasm | 6.3.2.8 | g.29982.CDS.988 | -
UDP-N-acetylmuramoyl-L-alanyl-D-glutamate synthetase | ATP + D-Glutamate + UDP-N-acetylmuramoyl-L-alanine -> ADP + H+ + phosphate + UDP-N-acetylmuramoyl-L-alanyl-D-glutamate | cytoplasm | 6.3.2.9 | g.29982.CDS.356 | -
UDP-N-acetylmuramoyl-L-alanyl-D-glutamyl-meso-2,6-diaminopimelate synthetase | meso-2,6-Diaminoheptanedioate + ATP + UDP-N-acetylmuramoyl-L-alanyl-D-glutamate -> ADP + H+ + phosphate + UDP-N-acetylmuramoyl-L-alanyl-D-gamma-glutamyl-meso-2,6-diaminopimelate | cytoplasm | 6.3.2.13 | g.29982.CDS.3254 | -
UDP-N-acetylmuramoyl-L-alanyl-D-glutamyl-meso-2,6-diaminopimeloyl-D-alanyl-D-alanine synthetase | D-Alanyl-D-alanine + ATP + UDP-N-acetylmuramoyl-L-alanyl-D-gamma-glutamyl-meso-2,6-diaminopimelate -> ADP + H+ + phosphate + UDP-N-acetylmuramoyl-L-alanyl-D-glutamyl-meso-2,6-diaminopimeloyl-D-alanyl-D-alanine | cytoplasm | 6.3.2.15 | g.29982.CDS.69 | -
Undecaprenyl diphosphate synthase | Farnesyl diphosphate + 8 Isopentenyl diphosphate -> 8 Diphosphate + Undecaprenyl diphosphate | cytoplasm | 2.5.1.31 | - | -
URFGTT | 2-Octaprenyl-6-methoxy-1,4-benzoquinone + S-Adenosyl-L-methionine -> 2-Octaprenyl-3-methyl-6-methoxy-1,4-benzoquinone + S-Adenosyl-L-homocysteine + H+ | cytoplasm | 2.1.1.- | 1151126.3.1430_13.peg | -